Lipopolysaccharide biosynthesis in Methylocystis hirsuta

Class: Bacterial outer membrane biogenesis. Proteins placed by automatic annotation (unreviewed entries).

Member: 3-deoxy-8-phosphooctulonate synthase (EC 2.5.1.55). Genes: kdsA (D1O30_05910, A0A3M9XMH5)
  D-arabinose 5-phosphate + phosphoenolpyruvate + H2O = 3-deoxy-alpha-D-manno-2-octulosonate-8-phosphate + phosphate [RHEA:14053]
